Lipid metabolism > lipid degradation > fatty acid degradation > glyoxylate cycle > malate synthase
Solanum tuberosum, MapMan bin assignment (PLAZA 5.0)

Identifier: 5.7.3.6.4
Parent bin: Lipid metabolism > lipid degradation > fatty acid degradation > glyoxylate cycle

Genes assigned to this bin (2):
- LOC102589458 (malate synthase, glyoxysomal-like)
- LOC102590117 (malate synthase, glyoxysomal-like)
